A KEGG organism pathway
Organism: Sphingobium chlorophenolicum (Prokaryotes > Bacteria > Alphaproteobacteria > Sphingobium)
The steps and any description are KEGG's general ones. This genome's genes are matched to them by orthology.

Genes
  Sphch_0811: RNA pyrophosphohydrolase [K08311; EC 3.6.1.-]
  Sphch_0027: ribonuclease, Rne/Rng family [K08300; EC 3.1.26.12]
  Sphch_0551: Enolase [K01689; EC 4.2.1.11]
  Sphch_1247: Polyribonucleotide nucleotidyltransferase [K00962; EC 2.7.7.8]
  Sphch_1050: DEAD/DEAH box helicase domain protein [K11927; EC 5.6.2.7]
  Sphch_0421: ribonuclease R [K12573; EC 3.1.13.1]
  Sphch_2988: DEAD/DEAH box helicase domain protein [K05592; EC 5.6.2.7]
  Sphch_1950: ATP-dependent DNA helicase RecQ [K03654; EC 5.6.2.4]
  Sphch_2248: transcription termination factor Rho [K03628]
  Sphch_1170: RNA-metabolising metallo-beta-lactamase [K12574; EC 3.1.-.-]
  Sphch_2944: Chaperone protein dnaK [K04043]
  Sphch_2487: 60 kDa chaperonin [K04077; EC 5.6.1.7]
  Sphch_0707: Protein hfq [K03666]
  Sphch_2822: Polyphosphate kinase [K00937; EC 2.7.4.1]
  Sphch_0405: Polynucleotide adenylyltransferase region [K00970; EC 2.7.7.19]

The pathway described above: RNA degradation - Sphingobium chlorophenolicum
KEGG pathway sch03018
Class: Genetic Information Processing > Folding, sorting and degradation
